Aeromonas_bestiarum_S25_bc25_testmultiplegenomes (TheMEMOLab/SalmonMicrobialGenomeAtlas_SMGA): Exchange/demand reaction
Organism: Aeromonas bestiarum
125 reactions and 105 genes.

1. Demand for ATP, Cytosolic
   ATP + Water → ADP + proton + hydrogenphosphate  (cytosol)

2. DNA replication
   → DNA replication  (cytosol)
   Genes: Aeromonas_bestiarum_S25_bc25__testmultiplegenomes.RAST.CDS.1690 or (Aeromonas_bestiarum_S25_bc25__testmultiplegenomes.RAST.CDS.3279 and Aeromonas_bestiarum_S25_bc25__testmultiplegenomes.RAST.CDS.3280 and Aeromonas_bestiarum_S25_bc25__testmultiplegenomes.RAST.CDS.3639 and Aeromonas_bestiarum_S25_bc25__testmultiplegenomes.RAST.CDS.2584 and Aeromonas_bestiarum_S25_bc25__testmultiplegenomes.RAST.CDS.119 and Aeromonas_bestiarum_S25_bc25__testmultiplegenomes.RAST.CDS.3605 and Aeromonas_bestiarum_S25_bc25__testmultiplegenomes.RAST.CDS.116 and Aeromonas_bestiarum_S25_bc25__testmultiplegenomes.RAST.CDS.118 and Aeromonas_bestiarum_S25_bc25__testmultiplegenomes.RAST.CDS.2390 and Aeromonas_bestiarum_S25_bc25__testmultiplegenomes.RAST.CDS.498 and Aeromonas_bestiarum_S25_bc25__testmultiplegenomes.RAST.CDS.1228 and Aeromonas_bestiarum_S25_bc25__testmultiplegenomes.RAST.CDS.2506 and Aeromonas_bestiarum_S25_bc25__testmultiplegenomes.RAST.CDS.280 and Aeromonas_bestiarum_S25_bc25__testmultiplegenomes.RAST.CDS.3538) or Aeromonas_bestiarum_S25_bc25__testmultiplegenomes.RAST.CDS.2622 or Aeromonas_bestiarum_S25_bc25__testmultiplegenomes.RAST.CDS.4235 or Aeromonas_bestiarum_S25_bc25__testmultiplegenomes.RAST.CDS.995

3. Protein biosynthesis
   → Protein biosynthesis  (cytosol)
   Genes: (Aeromonas_bestiarum_S25_bc25__testmultiplegenomes.RAST.CDS.44 and Aeromonas_bestiarum_S25_bc25__testmultiplegenomes.RAST.CDS.4623 and Aeromonas_bestiarum_S25_bc25__testmultiplegenomes.RAST.CDS.2577 and Aeromonas_bestiarum_S25_bc25__testmultiplegenomes.RAST.CDS.124 and Aeromonas_bestiarum_S25_bc25__testmultiplegenomes.RAST.CDS.2578 and Aeromonas_bestiarum_S25_bc25__testmultiplegenomes.RAST.CDS.2575 and Aeromonas_bestiarum_S25_bc25__testmultiplegenomes.RAST.CDS.4619 and Aeromonas_bestiarum_S25_bc25__testmultiplegenomes.RAST.CDS.4624 and Aeromonas_bestiarum_S25_bc25__testmultiplegenomes.RAST.CDS.4610 and Aeromonas_bestiarum_S25_bc25__testmultiplegenomes.RAST.CDS.1183 and Aeromonas_bestiarum_S25_bc25__testmultiplegenomes.RAST.CDS.4611 and Aeromonas_bestiarum_S25_bc25__testmultiplegenomes.RAST.CDS.828 and Aeromonas_bestiarum_S25_bc25__testmultiplegenomes.RAST.CDS.4616 and Aeromonas_bestiarum_S25_bc25__testmultiplegenomes.RAST.CDS.4598 and Aeromonas_bestiarum_S25_bc25__testmultiplegenomes.RAST.CDS.548 and Aeromonas_bestiarum_S25_bc25__testmultiplegenomes.RAST.CDS.859 and Aeromonas_bestiarum_S25_bc25__testmultiplegenomes.RAST.CDS.4617 and Aeromonas_bestiarum_S25_bc25__testmultiplegenomes.RAST.CDS.4600 and Aeromonas_bestiarum_S25_bc25__testmultiplegenomes.RAST.CDS.4614 and Aeromonas_bestiarum_S25_bc25__testmultiplegenomes.RAST.CDS.860 and Aeromonas_bestiarum_S25_bc25__testmultiplegenomes.RAST.CDS.4613 and Aeromonas_bestiarum_S25_bc25__testmultiplegenomes.RAST.CDS.831 and Aeromonas_bestiarum_S25_bc25__testmultiplegenomes.RAST.CDS.4608 and Aeromonas_bestiarum_S25_bc25__testmultiplegenomes.RAST.CDS.2266 and Aeromonas_bestiarum_S25_bc25__testmultiplegenomes.RAST.CDS.2479 and Aeromonas_bestiarum_S25_bc25__testmultiplegenomes.RAST.CDS.2496 and Aeromonas_bestiarum_S25_bc25__testmultiplegenomes.RAST.CDS.435 and Aeromonas_bestiarum_S25_bc25__testmultiplegenomes.RAST.CDS.812 and (Aeromonas_bestiarum_S25_bc25__testmultiplegenomes.RAST.CDS.281 or Aeromonas_bestiarum_S25_bc25__testmultiplegenomes.RAST.CDS.2191) and Aeromonas_bestiarum_S25_bc25__testmultiplegenomes.RAST.CDS.2190 and (Aeromonas_bestiarum_S25_bc25__testmultiplegenomes.RAST.CDS.3984 or Aeromonas_bestiarum_S25_bc25__testmultiplegenomes.RAST.CDS.3985) and Aeromonas_bestiarum_S25_bc25__testmultiplegenomes.RAST.CDS.1610 and Aeromonas_bestiarum_S25_bc25__testmultiplegenomes.RAST.CDS.4682 and Aeromonas_bestiarum_S25_bc25__testmultiplegenomes.RAST.CDS.43 and Aeromonas_bestiarum_S25_bc25__testmultiplegenomes.RAST.CDS.1089 and Aeromonas_bestiarum_S25_bc25__testmultiplegenomes.RAST.CDS.861 and Aeromonas_bestiarum_S25_bc25__testmultiplegenomes.RAST.CDS.4620 and Aeromonas_bestiarum_S25_bc25__testmultiplegenomes.RAST.CDS.2576 and (Aeromonas_bestiarum_S25_bc25__testmultiplegenomes.RAST.CDS.1390 or Aeromonas_bestiarum_S25_bc25__testmultiplegenomes.RAST.CDS.715) and Aeromonas_bestiarum_S25_bc25__testmultiplegenomes.RAST.CDS.4622 and Aeromonas_bestiarum_S25_bc25__testmultiplegenomes.RAST.CDS.4621 and Aeromonas_bestiarum_S25_bc25__testmultiplegenomes.RAST.CDS.4607 and Aeromonas_bestiarum_S25_bc25__testmultiplegenomes.RAST.CDS.1569 and (Aeromonas_bestiarum_S25_bc25__testmultiplegenomes.RAST.CDS.73 or Aeromonas_bestiarum_S25_bc25__testmultiplegenomes.RAST.CDS.1294) and Aeromonas_bestiarum_S25_bc25__testmultiplegenomes.RAST.CDS.344 and Aeromonas_bestiarum_S25_bc25__testmultiplegenomes.RAST.CDS.425 and Aeromonas_bestiarum_S25_bc25__testmultiplegenomes.RAST.CDS.1088 and Aeromonas_bestiarum_S25_bc25__testmultiplegenomes.RAST.CDS.993 and Aeromonas_bestiarum_S25_bc25__testmultiplegenomes.RAST.CDS.4606 and Aeromonas_bestiarum_S25_bc25__testmultiplegenomes.RAST.CDS.549 and Aeromonas_bestiarum_S25_bc25__testmultiplegenomes.RAST.CDS.3107 and Aeromonas_bestiarum_S25_bc25__testmultiplegenomes.RAST.CDS.4609 and Aeromonas_bestiarum_S25_bc25__testmultiplegenomes.RAST.CDS.4604 and Aeromonas_bestiarum_S25_bc25__testmultiplegenomes.RAST.CDS.424 and Aeromonas_bestiarum_S25_bc25__testmultiplegenomes.RAST.CDS.1230 and Aeromonas_bestiarum_S25_bc25__testmultiplegenomes.RAST.CDS.4615 and Aeromonas_bestiarum_S25_bc25__testmultiplegenomes.RAST.CDS.221 and Aeromonas_bestiarum_S25_bc25__testmultiplegenomes.RAST.CDS.222 and Aeromonas_bestiarum_S25_bc25__testmultiplegenomes.RAST.CDS.4602 and Aeromonas_bestiarum_S25_bc25__testmultiplegenomes.RAST.CDS.4236 and Aeromonas_bestiarum_S25_bc25__testmultiplegenomes.RAST.CDS.4601 and Aeromonas_bestiarum_S25_bc25__testmultiplegenomes.RAST.CDS.434 and Aeromonas_bestiarum_S25_bc25__testmultiplegenomes.RAST.CDS.3909 and Aeromonas_bestiarum_S25_bc25__testmultiplegenomes.RAST.CDS.4612 and Aeromonas_bestiarum_S25_bc25__testmultiplegenomes.RAST.CDS.4242 and Aeromonas_bestiarum_S25_bc25__testmultiplegenomes.RAST.CDS.1910 and Aeromonas_bestiarum_S25_bc25__testmultiplegenomes.RAST.CDS.815 and Aeromonas_bestiarum_S25_bc25__testmultiplegenomes.RAST.CDS.2580 and Aeromonas_bestiarum_S25_bc25__testmultiplegenomes.RAST.CDS.4605 and Aeromonas_bestiarum_S25_bc25__testmultiplegenomes.RAST.CDS.3655 and Aeromonas_bestiarum_S25_bc25__testmultiplegenomes.RAST.CDS.4618) or Aeromonas_bestiarum_S25_bc25__testmultiplegenomes.RAST.CDS.3624 or Aeromonas_bestiarum_S25_bc25__testmultiplegenomes.RAST.CDS.2466 or Aeromonas_bestiarum_S25_bc25__testmultiplegenomes.RAST.CDS.423 or Aeromonas_bestiarum_S25_bc25__testmultiplegenomes.RAST.CDS.426

4. RNA transcription
   → RNA transcription  (cytosol)
   Genes: Aeromonas_bestiarum_S25_bc25__testmultiplegenomes.RAST.CDS.125 and Aeromonas_bestiarum_S25_bc25__testmultiplegenomes.RAST.CDS.2199 and Aeromonas_bestiarum_S25_bc25__testmultiplegenomes.RAST.CDS.996 and (Aeromonas_bestiarum_S25_bc25__testmultiplegenomes.RAST.CDS.428 or Aeromonas_bestiarum_S25_bc25__testmultiplegenomes.RAST.CDS.427) and Aeromonas_bestiarum_S25_bc25__testmultiplegenomes.RAST.CDS.1179 and (Aeromonas_bestiarum_S25_bc25__testmultiplegenomes.RAST.CDS.428 or Aeromonas_bestiarum_S25_bc25__testmultiplegenomes.RAST.CDS.427) and Aeromonas_bestiarum_S25_bc25__testmultiplegenomes.RAST.CDS.961 and Aeromonas_bestiarum_S25_bc25__testmultiplegenomes.RAST.CDS.4599

Boundary reactions, cytosol, leaves the system: 5-deoxyribose; Hydroquinone; KDO(2)-lipid IV(A) with laurate.

Boundary reactions, cytosol, both ways: 4,5-dihydroxy-2,3-pentanedione; Produced biomass.

Boundary reactions, extracellular space, both ways: 1,5-Diaminopentane; 2-Dehydro-3-deoxy-D-gluconate; 2-Hydroxyphenylacetate; Acetate; Acetaldehyde; N-acetyl-D-glucosamine; Adenine; Adenosylcobalamin; D-alanine; L-alanine; D-Alanyl-D-alanine; L-arabinose; Arbutin; L-arginine; L-aspartate; Biotin; calcium(2+); Cob(I)alamin; Cadmium; L-cysteinylglycine; Choline; N,N-diacetylchitobiose; Citrate; Chloride; Carbon dioxide; Co2+; Cu2+; Deoxycytidine; Ethanol; Fe2+; Fe3+; Ferrichrome; Formate; D-Fructose; L-Fucose 1-phosphate; Fumarate; D-Glucose 6-phosphate; D-Galactose; D-Galactarate; galactitol; D-Glucosamine; glycolaldehyde; D-glucose; D-glucarate(2-); L-glutamine; L-glutamate; glycine betaine; Glycerol; Glycerol 3-phosphate; Gly-Cys; proton; Water; Hexadecanoate (n-C16:0); Hg2+; L-histidine; Hypoxanthine; L-isoleucine; Indole; potassium; D-lactate; L-leucine; L-lysine; D-Malate; L-malate; Maltose; Maltohexaose; maltotriose; D-Mannose; D-Mannose 6-phosphate; D-Methionine; L-methionine; L-methionine-R-sulfoxide; L-Methionine Sulfoxide; magnesium; Mn2+; D-Mannitol; Sodium; Ammonium; nickel; NMN; Nitrite; Nitrate; O2; octadecanoate (n-C18:0); Ornithine; oxalate(2-); Lead; L-phenylalanine; Protoheme; hydrogenphosphate; (R)-Pantothenate; Diphosphate; Phenylpropanoate; L-proline; Putrescine; D-ribose; Riboflavin; L-Rhamnose; Salicin; D-glucitol; L-serine; Siroheme; sulfate; Spermidine; Succinate; Sucrose; Thiamin; Trehalose; L-tryptophan; thiosulfate(2-); tetradecanoate (n-C14:0); L-tyrosine; uracil; L-valine; Xanthine; Zinc.